Organism: Macaca nemestrina. Proteins placed by automatic annotation (unreviewed entries).

Member: dihydropyrimidine dehydrogenase (NADP(+)) (EC 1.3.1.2). Genes: ENSMNEG00000028972.1 (A0A2K6BCA2)
  5,6-dihydrouracil + NADP(+) = uracil + NADPH + H(+) [RHEA:18093]
  5,6-dihydrothymine + NADP(+) = thymine + NADPH + H(+) [RHEA:58284]
Other members. Genes: ENSMNEG00000028972.1 (A0A2K6BCE4)

Pathway: beta-alanine biosynthesis (amino-acid biosynthesis) in Macaca nemestrina.
